# Sulfur relay system - Streptomyces griseoviridis
KEGG pathway sgd04122
Organism: Streptomyces griseoviridis (Prokaryotes > Bacteria > Actinomycetota > Streptomyces)
Projected from a reference pathway through KEGG orthologs, so not all of it need apply to this organism.
Class: Genetic Information Processing > Folding, sorting and degradation

Interactions and regulation (reference wiring, genes placed by orthology):
- ELQ87_09655 [iscS]/ELQ87_12120 [iscS]/ELQ87_28550 [iscS] activates ELQ87_10485 [TST] group (ELQ87_10485 [TST], ELQ87_20650 [TST], ELQ87_38890 [TST], ELQ87_38935 [TST]).
- ELQ87_20635 [moaD]/ELQ87_21405 [moaD]/ELQ87_24035 [moaD] binds moeZ.
- ELQ87_20635 [moaD]/ELQ87_21405 [moaD]/ELQ87_24035 [moaD] activates ELQ87_13410 [MOCS2B].
- ELQ87_09655 [iscS]/ELQ87_12120 [iscS]/ELQ87_28550 [iscS] activates moeZ.

Genes:
- ELQ87_09655: cysteine desulfurase [K04487; EC 2.8.1.7]
- ELQ87_12120: cysteine desulfurase [K04487; EC 2.8.1.7]
- ELQ87_28550: aminotransferase class V-fold PLP-dependent enzyme [K04487; EC 2.8.1.7]
- ELQ87_10485: sulfurtransferase [K01011; EC 2.8.1.1, 2.8.1.2]
- ELQ87_20650: sulfurtransferase [K01011; EC 2.8.1.1, 2.8.1.2]
- ELQ87_38890: sulfurtransferase [K01011; EC 2.8.1.1, 2.8.1.2]
- ELQ87_38935: sulfurtransferase [K01011; EC 2.8.1.1, 2.8.1.2]
- mnmA (ELQ87_12110): tRNA 2-thiouridine(34) synthase MnmA [K00566; EC 2.8.1.13]
- ELQ87_13410: molybdenum cofactor biosynthesis protein MoaE [K03635; EC 2.8.1.12]
- moaA (ELQ87_30475): GTP 3',8-cyclase MoaA [K03639; EC 4.1.99.22]
- ELQ87_20635: MoaD/ThiS family protein [K03636]
- ELQ87_21405: MoaD/ThiS family protein [K03636]
- ELQ87_24035: MoaD/ThiS family protein [K03636]
- moeZ (ELQ87_13525): adenylyltransferase/sulfurtransferase MoeZ [K21147; EC 2.7.7.80, 2.7.7.-, 2.8.1.11, 2.8.1.-]
- moaC (ELQ87_22555): cyclic pyranopterin monophosphate synthase MoaC [K03637; EC 4.6.1.17]
- thiS (ELQ87_28765): sulfur carrier protein ThiS [K03154]
- ELQ87_07590: pyridoxal-phosphate dependent enzyme [K21148; EC 2.5.1.113]
- ELQ87_24040: cysteine synthase [K21148; EC 2.5.1.113]
- ELQ87_24025: M67 family peptidase [K21140; EC 3.13.1.6]
